Pathway: Pinene, camphor and geraniol degradation - Candidatus Solibacter usitatus
KEGG pathway sus00907
Organism: Candidatus Solibacter usitatus (Prokaryotes > Bacteria > Acidobacteriota > Solibacter)
Derived from the reference map by orthology, which does not show that the pathway is active here.
Class: Metabolism > Metabolism of terpenoids and polyketides

## Reactions
Geraniol => Geranial. Geraniol + NADP+ <=> Geranial + NADPH + H+ (R03581, EC 1.1.1.183). Catalysed by alcohol/geraniol dehydrogenase (NADP+): Acid_2579.
7-Methyl-3-oxo-6-octenoyl-CoA => 5-Methylhex-4-enoyl-CoA. 7-Methyl-3-oxo-6-octenoyl-CoA + CoA <=> 5-Methylhex-4-enoyl-CoA + Acetyl-CoA (R08091, EC 2.3.1.16). Catalysed by acetyl-CoA acyltransferase: Acid_5545, Acid_5695.
5-Methyl-3-oxo-4-hexenoyl-CoA => 3-Methylcrotonyl-CoA. 5-Methyl-3-oxo-4-hexenoyl-CoA + CoA <=> 3-Methylcrotonyl-CoA + Acetyl-CoA (R08095, EC 2.3.1.16). Catalysed by acetyl-CoA acyltransferase: Acid_5545, Acid_5695.
Nerol => cis-Citral. Nerol + NADP+ <=> cis-Citral + NADPH + H+ (R08083, EC 1.1.1.183). Catalysed by alcohol/geraniol dehydrogenase (NADP+): Acid_2579.
Links (R)-(+)-Citronellal and Citronellate. (R)-(+)-Citronellal + NAD+ + H2O <=> Citronellate + NADH + H+ (R08087, EC 1.2.1.-). Catalysed by citronellol/citronellal dehydrogenase: Acid_1784.
Links (S)-(-)-Citronellal and Citronellate. (S)-(-)-Citronellal + NAD+ + H2O <=> Citronellate + NADH + H+ (R08096, EC 1.2.1.-). Catalysed by citronellol/citronellal dehydrogenase: Acid_1784.
Links beta-Citronellol and (R)-(+)-Citronellal. beta-Citronellol + NAD+ <=> (R)-(+)-Citronellal + NADH + H+ (R10125, EC 1.1.1.-). Catalysed by citronellol/citronellal dehydrogenase: Acid_1784.
Links (-)-Citronellol and (S)-(-)-Citronellal. (-)-Citronellol + NAD+ <=> (S)-(-)-Citronellal + NADH + H+ (R10126, EC 1.1.1.-). Catalysed by citronellol/citronellal dehydrogenase: Acid_1784.

## Compounds on the reference map, across all species
Acetyl-CoA; 2-Methylpropanoyl-CoA; (+)-Camphor; (-)-Camphor; 3-(4-Methylpent-3-en-1-yl)pent-2-enedioyl-CoA; Geranial; Geraniol; Geranoyl-CoA; alpha-Pinene-oxide; 5-Oxo-1,2-campholide; (+)-Bornane-2,5-dione; 3-Methylcrotonyl-CoA; (+)-exo-5-Hydroxycamphor; (Z)-2-Methyl-5-isopropylhexa-2,5-dienal; 3-Hydroxy-3-(4-methylpent-3-en-1-yl)glutaryl-CoA; [(1R)-2,2,3-Trimethyl-5-oxocyclopent-3-enyl]acetyl-CoA; cis-Citral; (R)-(+)-Citronellal; beta-Citronellol; Nerol; alpha-Pinene; Pinocarvone; (S)-(-)-Citronellal; (-)-Citronellol; Myrtenol; Myrtenal; Myrtenic acid; Pinocarveol; trans-2-Methyl-5-isopropylhexa-2,5-dienal; trans-2-Methyl-5-isopropylhexa-2,5-dienoic acid; cis-2-Methyl-5-isopropylhexa-2,5-dienoic acid; trans-2-Methyl-5-isopropylhexa-2,5-dienoyl-CoA; cis-2-Methyl-5-isopropylhexa-2,5-dienoyl-CoA; 3-Hydroxy-2,6-dimethyl-5-methylene-heptanoyl-CoA; 2,6-Dimethyl-5-methylene-3-oxo-heptanoyl-CoA; 3-Isopropylbut-3-enoyl-CoA; 3-Isopropyl-3-butenoic acid; Geranic acid; Citronellate; Citronellyl-CoA; trans-Geranyl-CoA; 7-Methyl-3-oxo-6-octenoyl-CoA; (2E)-5-Methylhexa-2,4-dienoyl-CoA; 3-Hydroxy-5-methylhex-4-enoyl-CoA; 5-Methylhex-4-enoyl-CoA; 5-Methyl-3-oxo-4-hexenoyl-CoA; [(1R)-2,2,3-Trimethyl-5-oxocyclopent-3-enyl]acetate; Bornane-2,6-dione; [(2R)-3,3,4-Trimethyl-6-oxo-3,6-dihydro-1H-pyran-2-yl]acetyl-CoA; (+)-6-exo-Hydroxycamphor; (+)-6-endo-Hydroxycamphor; [(1S)-4-Hydroxy-2,2,3-trimethylcyclopent-3-enyl]acetate; (-)-Bornane-2,5-dione; (-)-5-Oxo-1,2-campholide; (-)-3-exo-Hydroxycamphor

## Related pathways
Valine, leucine and isoleucine degradation
